A KEGG organism pathway
Organism: Pseudarthrobacter sulfonivorans (Prokaryotes > Bacteria > Actinomycetota > Pseudarthrobacter)
Derived from the reference map by orthology, which does not show that the pathway is active here.

Genes:
AU252_18695: glycosyl transferase [K02851; EC 2.7.8.33, 2.7.8.35]

The pathway described above: O-Antigen repeat unit biosynthesis - Pseudarthrobacter sulfonivorans
KEGG pathway psul00542
Class: Metabolism > Glycan biosynthesis and metabolism
